# Chromatin organisation > post-translational histone modification > histone lysine methylation > COMPASS histone trimethylation complex > auxiliary component S2Lb

Organism: Panicum hallii
Source: MapMan bin assignment (PLAZA 5.0)

Genes assigned to this bin (1):
- Pahal.8G129700

Identifier: 12.3.3.1.4
Parent bin: Chromatin organisation > post-translational histone modification > histone lysine methylation > COMPASS histone trimethylation complex
